MapMan bin: RNA processing > pre-RNA splicing > spliceosome-associated non-snRNP factor activities > splicing factor (PRP38)
Species: Beta vulgaris subsp. vulgaris
Database: MapMan bin assignment (MapMan store resource 534)
Identifier: 16.1.4.11
Parent bin: RNA processing > pre-RNA splicing > spliceosome-associated non-snRNP factor activities

Genes assigned to this bin (1):
- bv4_076270_chzp
